AGORA2 Dechlorosoma suillum PS: Thiamine metabolism
Organism: Dechlorosoma suillum PS
7 reactions and 9 genes.

reaction | equation | compartment | EC | gene rule | PMID
4-amino-5-hydroxymethyl-2-methylpyrimidine synthetase | 5-amino-1-(5-phospho-D-ribosyl)imidazole + H2O → 4-Amino-5-hydroxymethyl-2-methylpyrimidine + glycolaldehyde + 0.5 O2 + phosphate | cytosol | - | DSUI_RS02025 | -
hydroxymethylpyrimidine kinase (ATP) | 4-Amino-5-hydroxymethyl-2-methylpyrimidine + ATP → 4-Amino-2-methyl-5-phosphomethylpyrimidine + ADP + H+ | cytosol | 2.7.1.49 | DSUI_RS03220 | -
phosphomethylpyrimidine kinase | 4-Amino-2-methyl-5-phosphomethylpyrimidine + ATP → 2-Methyl-4-amino-5-hydroxymethylpyrimidine diphosphate + ADP | cytosol | 2.7.4.7 | DSUI_RS03220 | -
thiamine-phosphate diphosphorylase | 2-Methyl-4-amino-5-hydroxymethylpyrimidine diphosphate + 4-Methyl-5-(2-phosphoethyl)-thiazole + H+ → Diphosphate + Thiamin monophosphate | cytosol | 2.5.1.3 | DSUI_RS03225 | -
thiamine-phosphate kinase | ATP + Thiamin monophosphate → ADP + Thiamine diphosphate | cytosol | 2.7.4.16 | DSUI_RS03465 | -
4-amino-2-methyl-5-phosphomethylpyrimidine synthetase | 5-amino-1-(5-phospho-D-ribosyl)imidazole + H2O + NAD+ → 4-Amino-2-methyl-5-phosphomethylpyrimidine + 2 Formate + 3 H+ + NADH | cytosol | - | - | -
thiazole phosphate synthesis | ATP + L-cysteine + 1-deoxy-D-xylulose 5-phosphate + L-tyrosine → 4-Hydroxy-benzyl alcohol + 4-Methyl-5-(2-phosphoethyl)-thiazole + L-alanine + AMP + CO2 + H2O + H+ + Diphosphate | cytosol | - | DSUI_RS04890 and unknown gene and DSUI_RS06150 and DSUI_RS04895 and (DSUI_RS11540 or DSUI_RS10270) and unknown gene | -

Genes: DSUI_RS02025, DSUI_RS03220, DSUI_RS04890, DSUI_RS06150, DSUI_RS04895, DSUI_RS11540, DSUI_RS10270, DSUI_RS03465, DSUI_RS03225